A KEGG organism pathway
Organism: Streptomyces lincolnensis (Prokaryotes > Bacteria > Actinomycetota > Streptomyces)
The steps and any description are KEGG's general ones. This genome's genes are matched to them by orthology.

Genes
  SLINC_5061: preprotein translocase subunit SecY [K03076]
  SLINC_5016: preprotein translocase subunit SecE [K03073]
  SLINC_2239: protein-export membrane protein secG [K03075]
  SLINC_1701: preprotein translocase subunit SecD [K03072]
  SLINC_1700: preprotein translocase subunit SecF [K03074]
  SLINC_6703: bifunctional preprotein translocase subunit SecD/SecF [K12257]
  SLINC_1702: secreted protein [K03210]
  SLINC_3270: hypothetical protein [K03217]
  SLINC_4270: putative inner membrane protein translocase component YidC [K03217]
  SLINC_3408: preprotein translocase subunit secA [K03070; EC 7.4.2.8]
  SLINC_6031: signal recognition particle [K03106; EC 3.6.5.4]
  SLINC_6025: prokaryotic docking protein [K03110]
  SLINC_2459: ion transporting ATPase [K01551; EC 7.3.2.7, 7.3.-.-]
  SLINC_1850: twin arginin translocation complex component [K03116]
  SLINC_6532: hypothetical protein [K03116]
  SLINC_8044: hypothetical protein [K03116]
  SLINC_5532: sec-independent translocase [K03117]
  SLINC_1849: integral membrane protein [K03118]
  SLINC_3429: signal peptidase [K03100; EC 3.4.21.89]
  SLINC_6041: signal peptidase I [K03100; EC 3.4.21.89]
  SLINC_6042: signal peptidase I [K03100; EC 3.4.21.89]
  SLINC_6043: signal peptidase I [K03100; EC 3.4.21.89]
  SLINC_6044: signal peptidase I [K03100; EC 3.4.21.89]
  SLINC_2404: lipoprotein signal peptidase [K03101; EC 3.4.23.36]

Name of this pathway: Protein export - Streptomyces lincolnensis
KEGG pathway sls03060
Class: Genetic Information Processing > Folding, sorting and degradation
